# Propanoate metabolism - Streptomyces aureoverticillatus
KEGG pathway saov00640
Organism: Streptomyces aureoverticillatus (Prokaryotes > Bacteria > Actinomycetota > Streptomyces)
Genes are placed on KEGG's reference pathway by orthology. The organism may not use every step.
Class: Metabolism > Carbohydrate metabolism

Propanoyl-CoA metabolism, propanoyl-CoA => succinyl-CoA (module M00741, complete in this genome)
(1) Propanoyl-CoA => (S)-Methylmalonyl-CoA. ATP + Propanoyl-CoA + HCO3- <=> ADP + Orthophosphate + (S)-Methylmalonyl-CoA (R01859, EC 6.4.1.3). Catalysed by acetyl-CoA/propionyl-CoA/long-chain acyl-CoA carboxylase, biotin carboxylase, biotin carboxyl carrier protein: G3H79_13180; propionyl-CoA/long-chain acyl-CoA carboxylase carboxyl transferase subunit: G3H79_13160; acyl-CoA carboxylase epsilon subunit: G3H79_13165.
(2) (S)-Methylmalonyl-CoA <=> (R)-Methylmalonyl-CoA. (R)-Methylmalonyl-CoA <=> (S)-Methylmalonyl-CoA (R02765, EC 5.1.99.1). Catalysed by methylmalonyl-CoA/ethylmalonyl-CoA epimerase: mce (G3H79_11010).
(3) (R)-Methylmalonyl-CoA <=> Succinyl-CoA (R00833, EC 5.4.99.2). Catalysed by methylmalonyl-CoA mutase: scpA (G3H79_32600), mutA (G3H79_32605).

Further reactions
Propanoyl-CoA <=> Propenoyl-CoA. Propanoyl-CoA + Oxygen <=> Propenoyl-CoA + Hydrogen peroxide (R12356, EC 1.3.3.6). Catalysed by acyl-CoA oxidase: G3H79_00250, G3H79_40290.
Propenoyl-CoA <=> 3-Hydroxypropionyl-CoA. 3-Hydroxypropionyl-CoA <=> Propenoyl-CoA + H2O (R03045, EC 4.2.1.17). Catalysed by enoyl-CoA hydratase: G3H79_01550, G3H79_10530; 3-hydroxyacyl-CoA dehydrogenase / enoyl-CoA hydratase / 3-hydroxybutyryl-CoA epimerase: G3H79_04765.
3-Oxopropanoate => Acetyl-CoA. 3-Oxopropanoate + CoA + NAD+ <=> Acetyl-CoA + CO2 + NADH + H+ (R00705, EC 1.2.1.18, 1.2.1.27). Catalysed by malonate-semialdehyde dehydrogenase (acetylating) / methylmalonate-semialdehyde dehydrogenase: G3H79_01570, mmsA (G3H79_24425).
3-Oxopropanoate => Acetyl-CoA. 3-Oxopropanoate + CoA + NADP+ <=> Acetyl-CoA + CO2 + NADPH + H+ (R00706, EC 1.2.1.18). Catalysed by malonate-semialdehyde dehydrogenase (acetylating) / methylmalonate-semialdehyde dehydrogenase: G3H79_01570, mmsA.
Oxaloacetate + Propanoyl-CoA <=> 2-Methylcitrate. 2-Methylcitrate + CoA <=> Propanoyl-CoA + Oxaloacetate + H2O (R00931, EC 2.3.3.5). Catalysed by 2-methylcitrate synthase: G3H79_37765.
2-Methylcitrate => (Z)-But-2-ene-1,2,3-tricarboxylate. 2-Methylcitrate <=> (Z)-But-2-ene-1,2,3-tricarboxylate + H2O (R04424, EC 4.2.1.79). Catalysed by 2-methylcitrate dehydratase: G3H79_37755.
(Z)-But-2-ene-1,2,3-tricarboxylate <=> (2S,3R)-3-Hydroxybutane-1,2,3-tricarboxylate. (2S,3R)-3-Hydroxybutane-1,2,3-tricarboxylate <=> (Z)-But-2-ene-1,2,3-tricarboxylate + H2O (R04425, EC 4.2.1.99). Catalysed by aconitate hydratase A / 2-methylisocitrate dehydratase: acnA (G3H79_07940).
(2S,3R)-3-Hydroxybutane-1,2,3-tricarboxylate <=> Succinate. (2S,3R)-3-Hydroxybutane-1,2,3-tricarboxylate <=> Pyruvate + Succinate (R00409, EC 4.1.3.30). Catalysed by isocitrate/methylisocitrate lyase: aceA (G3H79_37620); methylisocitrate lyase: prpB (G3H79_37760).
Propanoyl-CoA <=> Propionyladenylate. Propionyladenylate + CoA <=> AMP + Propanoyl-CoA (R00926, EC 6.2.1.1). Catalysed by acetyl-CoA synthetase: G3H79_06665, acs (G3H79_16575).
Propionyladenylate <=> Propanoate. ATP + Propanoate <=> Diphosphate + Propionyladenylate (R01354, EC 6.2.1.1). Catalysed by acetyl-CoA synthetase: G3H79_06665, acs.
Propanoate <=> Propanoyl-CoA. ATP + Propanoate + CoA <=> ADP + Orthophosphate + Propanoyl-CoA (R00920, EC 6.2.1.13). Catalysed by acetate---CoA ligase (ADP-forming): G3H79_20940.
Propanoyl phosphate <=> Propanoyl-CoA. Propanoyl-CoA + Orthophosphate <=> Propanoyl phosphate + CoA (R00921, EC 2.3.1.8). Catalysed by phosphate acetyltransferase: pta (G3H79_10830).
2-Oxobutanoate <=> Propanoyl-CoA. 2-Oxobutanoate + CoA <=> Propanoyl-CoA + Formate (R06987, EC 2.3.1.54). Catalysed by formate C-acetyltransferase: pflB (G3H79_21500), pflB (G3H79_34885).
Thiamin diphosphate + 2-Oxobutanoate => 2-(alpha-Hydroxypropyl)thiamine diphosphate. 2-Oxobutanoate + Thiamin diphosphate <=> 2-(alpha-Hydroxypropyl)thiamine diphosphate + CO2 (R10996, EC 1.2.4.4). Catalysed by 2-oxoisovalerate dehydrogenase E1 component subunit alpha: pdhA (G3H79_17800), pdhA (G3H79_17870); 2-oxoisovalerate dehydrogenase E1 component subunit beta: G3H79_17795, G3H79_17865; 2-oxoisovalerate dehydrogenase E1 component: G3H79_33575.
2-(alpha-Hydroxypropyl)thiamine diphosphate + Enzyme N6-(lipoyl)lysine <=> Enzyme N6-(S-propyldihydrolipoyl)lysine + Thiamin diphosphate (R10997, EC 1.2.4.4). Catalysed by 2-oxoisovalerate dehydrogenase E1 component subunit alpha: pdhA; 2-oxoisovalerate dehydrogenase E1 component subunit beta: G3H79_17795, G3H79_17865; 2-oxoisovalerate dehydrogenase E1 component: G3H79_33575.
Enzyme N6-(S-propyldihydrolipoyl)lysine => Enzyme N6-(dihydrolipoyl)lysine + Propanoyl-CoA. Propanoyl-CoA + Enzyme N6-(dihydrolipoyl)lysine <=> CoA + Enzyme N6-(S-propyldihydrolipoyl)lysine (R10998, EC 2.3.1.168). Catalysed by 2-oxoisovalerate dehydrogenase E2 component (dihydrolipoyl transacylase): G3H79_17790, G3H79_17860.
Enzyme N6-(dihydrolipoyl)lysine => Enzyme N6-(lipoyl)lysine. Enzyme N6-(dihydrolipoyl)lysine + NAD+ <=> Enzyme N6-(lipoyl)lysine + NADH + H+ (R07618, EC 1.8.1.4). Catalysed by dihydrolipoyl dehydrogenase: lpdA (G3H79_27155), lpdA (G3H79_33075).
Propanoate <=> Propanoyl phosphate. ATP + Propanoate <=> ADP + Propanoyl phosphate (R01353, EC 2.7.2.1). Catalysed by acetate kinase: G3H79_10835.
beta-Alanine <=> 3-Oxopropanoate. beta-Alanine + 2-Oxoglutarate <=> 3-Oxopropanoate + L-Glutamate (R00908, EC 2.6.1.19). Catalysed by 4-aminobutyrate aminotransferase: G3H79_06190; 4-aminobutyrate aminotransferase / (S)-3-amino-2-methylpropionate transaminase / 5-aminovalerate transaminase: gabT (G3H79_09415).
Acetyl-CoA => Malonyl-CoA. ATP + Acetyl-CoA + HCO3- <=> ADP + Orthophosphate + Malonyl-CoA (R00742, EC 6.4.1.2). Catalysed by acetyl-CoA/propionyl-CoA/long-chain acyl-CoA carboxylase, biotin carboxylase, biotin carboxyl carrier protein: G3H79_13180.
(S)-Methylmalonate semialdehyde => Propanoyl-CoA. (S)-Methylmalonate semialdehyde + CoA + NAD+ <=> Propanoyl-CoA + CO2 + NADH + H+ (R00935, EC 1.2.1.27). Catalysed by malonate-semialdehyde dehydrogenase (acetylating) / methylmalonate-semialdehyde dehydrogenase: G3H79_01570, mmsA.
Succinate <=> Succinyl-CoA. ATP + Succinate + CoA <=> ADP + Orthophosphate + Succinyl-CoA (R00405, EC 6.2.1.5). Catalysed by succinyl-CoA synthetase alpha subunit: sucD (G3H79_05250), sucD (G3H79_14030); succinyl-CoA synthetase beta subunit: sucC (G3H79_05255), sucC (G3H79_14035).
2-Hydroxybutanoic acid <=> 2-Oxobutanoate. 2-Hydroxybutanoic acid + NAD+ <=> 2-Oxobutanoate + NADH + H+ (R01000, EC 1.1.1.27). Catalysed by L-lactate dehydrogenase: G3H79_35470.

Modules complete in this genome
Propanoyl-CoA metabolism, propanoyl-CoA => succinyl-CoA (M00741)
Methylcitrate cycle (M00982)
